Pathway: Butanoate metabolism - Dietzia psychralcaliphila
KEGG pathway dpc00650
Organism: Dietzia psychralcaliphila (Prokaryotes > Bacteria > Actinomycetota > Dietzia)
The steps and any description are KEGG's general ones. This genome's genes are matched to them by orthology.
Class: Metabolism > Carbohydrate metabolism

GABA (gamma-Aminobutyrate) shunt (module M00027, complete in this genome)
1) L-Glutamate => 4-Aminobutanoate. L-Glutamate <=> 4-Aminobutanoate + CO2 (R00261, EC 4.1.1.15). Catalysed by glutamate decarboxylase: A6048_05680.
2) 4-Aminobutanoate <=> Succinate semialdehyde. 4-Aminobutanoate + 2-Oxoglutarate <=> Succinate semialdehyde + L-Glutamate (R01648, EC 2.6.1.19). Catalysed by 4-aminobutyrate aminotransferase: A6048_02980.
3) Succinate semialdehyde => Succinate. Succinate semialdehyde + NAD+ + H2O <=> Succinate + NADH + H+ (R00713, EC 1.2.1.16). Catalysed by succinate-semialdehyde dehydrogenase / glutarate-semialdehyde dehydrogenase: A6048_01285, A6048_02970, A6048_12215. Alternatively: Succinate semialdehyde + NADP+ + H2O <=> Succinate + NADPH + H+ (R00714, EC 1.2.1.16, 1.2.1.79). Catalysed by succinate-semialdehyde dehydrogenase / glutarate-semialdehyde dehydrogenase: A6048_01285, A6048_02970, A6048_12215.

Further reactions
Acetyl-CoA <=> Acetoacetyl-CoA. 2 Acetyl-CoA <=> CoA + Acetoacetyl-CoA (R00238, EC 2.3.1.9). Catalysed by acetyl-CoA C-acetyltransferase: A6048_03305, A6048_03865, A6048_05540, A6048_09790, A6048_10525, A6048_10750, A6048_15245, A6048_17370.
(S)-3-Hydroxy-3-methylglutaryl-CoA => Acetoacetate + Acetyl-CoA. (S)-3-Hydroxy-3-methylglutaryl-CoA <=> Acetyl-CoA + Acetoacetate (R01360, EC 4.1.3.4). Catalysed by hydroxymethylglutaryl-CoA lyase: A6048_12780.
Acetoacetate <=> Acetoacetyl-CoA. Succinyl-CoA + Acetoacetate <=> Succinate + Acetoacetyl-CoA (R00410, EC 2.8.3.5). Catalysed by 3-oxoacid CoA-transferase subunit A: A6048_05555, A6048_11945; 3-oxoacid CoA-transferase subunit B: A6048_05560, A6048_11940.
Succinate <=> Fumarate. Quinone + Succinate <=> Hydroquinone + Fumarate (R02164, EC 1.3.5.1). Catalysed by succinate dehydrogenase flavoprotein subunit: A6048_04440, sdhA (A6048_09425); succinate dehydrogenase iron-sulfur subunit: A6048_04435, A6048_09430; succinate dehydrogenase cytochrome b subunit: A6048_04450, A6048_09420; succinate dehydrogenase membrane anchor subunit: A6048_04445.
Pyruvate => (S)-2-Acetolactate. (S)-2-Acetolactate + CO2 <=> 2 Pyruvate (R00226, EC 2.2.1.6). Catalysed by acetolactate synthase I/II/III large subunit: A6048_09660; acetolactate synthase I/III small subunit: A6048_09655.
Pyruvate => Acetyl-CoA. 2 Reduced ferredoxin + Acetyl-CoA + CO2 + 2 H+ <=> 2 Oxidized ferredoxin + Pyruvate + CoA (R01196, EC 1.2.7.11). Catalysed by 2-oxoglutarate/2-oxoacid ferredoxin oxidoreductase subunit alpha: A6048_02485; 2-oxoglutarate/2-oxoacid ferredoxin oxidoreductase subunit beta: A6048_02480.
Butanal => Butanoyl-CoA. Butanal + CoA + NAD+ <=> Butanoyl-CoA + NADH + H+ (R01172, EC 1.2.1.10). Catalysed by acetaldehyde dehydrogenase: A6048_03095.
Crotonoyl-CoA <=> (S)-3-Hydroxybutanoyl-CoA. (S)-3-Hydroxybutanoyl-CoA <=> Crotonoyl-CoA + H2O (R03026, EC 4.2.1.17). Catalysed by enoyl-CoA hydratase: A6048_03785; 3-hydroxyacyl-CoA dehydrogenase / enoyl-CoA hydratase / 3-hydroxybutyryl-CoA epimerase: A6048_03870, A6048_17365.
(S)-3-Hydroxybutanoyl-CoA <=> Acetoacetyl-CoA. (S)-3-Hydroxybutanoyl-CoA + NAD+ <=> Acetoacetyl-CoA + NADH + H+ (R01975, EC 1.1.1.35). Catalysed by 3-hydroxyacyl-CoA dehydrogenase / enoyl-CoA hydratase / 3-hydroxybutyryl-CoA epimerase: A6048_03870, A6048_17365.
(S)-3-Hydroxybutanoyl-CoA <=> Acetoacetyl-CoA. (S)-3-Hydroxybutanoyl-CoA + NADP+ <=> Acetoacetyl-CoA + NADPH + H+ (R01976, EC 1.1.1.157). Catalysed by 3-hydroxybutyryl-CoA dehydrogenase: A6048_14515.
(S)-3-Hydroxybutanoyl-CoA <=> (R)-3-Hydroxybutanoyl-CoA (R03276, EC 5.1.2.3). Catalysed by 3-hydroxyacyl-CoA dehydrogenase / enoyl-CoA hydratase / 3-hydroxybutyryl-CoA epimerase: A6048_03870, A6048_17365.

Modules complete in this genome
GABA (gamma-Aminobutyrate) shunt (M00027)
